Organism: Mesorhizobium plurifarium. Proteins placed by automatic annotation (unreviewed entries).

Sub-pathway: CO(2) and NH(3) from urea (urease route)
Step 1 of 1: urease (EC 3.5.1.5). Genes: ureA (MPL3356_260010, A0A090DNN6), ureC (MPL3356_260017, A0A090DNP7), ureAB (MPL3356_490003, A0A090EB14), ureC (MPL3356_490004, A0A090EBE9), ureB (MPL3356_260013, A0A090FGB2)
  urea + 2 H2O + H(+) = hydrogencarbonate + 2 NH4(+) [RHEA:20557]

Pathway: urea degradation (nitrogen metabolism) in Mesorhizobium plurifarium.
